Protoporphyrin-IX biosynthesis in Colletotrichum tanaceti

Class: Porphyrin-containing compound metabolism. Proteins placed by automatic annotation (unreviewed entries).

Sub-pathway: 5-aminolevulinate from glycine
Step 1 of 1: 5-aminolevulinate synthase (EC 2.3.1.37). Genes: alv-1 (CTA1_8020, A0A4U6XMN1)
  succinyl-CoA + glycine + H(+) = 5-aminolevulinate + CO2 + CoA [RHEA:12921]

Sub-pathway: coproporphyrinogen-III from 5-aminolevulinate
Step 1 of 4: porphobilinogen synthase (EC 4.2.1.24). Genes: HEM2 (CTA1_3300, A0A4U6XIA1)
  2 5-aminolevulinate = porphobilinogen + 2 H2O + H(+) [RHEA:24064]
Step 2 of 4: hydroxymethylbilane synthase (EC 2.5.1.61). Genes: pda-1 (CTA1_2048, A0A4U6X867)
  4 porphobilinogen + H2O = hydroxymethylbilane + 4 NH4(+) [RHEA:13185]
Step 4 of 4: uroporphyrinogen decarboxylase (EC 4.1.1.37). Genes: hem12 (CTA1_11445, A0A4U6XS26)
  uroporphyrinogen III + 4 H(+) = coproporphyrinogen III + 4 CO2 [RHEA:19865]
  uroporphyrinogen I + 4 H(+) = coproporphyrinogen I + 4 CO2 [RHEA:31239]

Sub-pathway: protoporphyrin-IX from protoporphyrinogen-IX
Step 1 of 1: protoporphyrinogen oxidase (EC 1.3.3.4). Genes: hem14 (CTA1_9634, A0A4U6XII2)
  protoporphyrinogen IX + 3 O2 = protoporphyrin IX + 3 H2O2 [RHEA:25576]

Not placed at a step:
Other members. Genes: hem13 (CTA1_6693, A0A4U6XPD3), ups1 (CTA1_4842, A0A4U6XVX4)
